A KEGG organism pathway
Organism: Psychromonas sp. CNPT3 (Prokaryotes > Bacteria > other Gammaproteobacteria > Psychromonas)
Genes are placed on KEGG's reference pathway by orthology. The organism may not use every step.

[Reactions]
- Crotonoyl-CoA => (S)-3-Hydroxybutanoyl-CoA. (S)-3-Hydroxybutanoyl-CoA <=> Crotonoyl-CoA + H2O (R03026, EC 4.2.1.17). Catalysed by 3-hydroxyacyl-CoA dehydrogenase / enoyl-CoA hydratase / 3-hydroxybutyryl-CoA epimerase: PCNPT3_06870.
- (S)-3-Hydroxybutanoyl-CoA <=> Acetoacetyl-CoA. (S)-3-Hydroxybutanoyl-CoA + NAD+ <=> Acetoacetyl-CoA + NADH + H+ (R01975, EC 1.1.1.35). Catalysed by 3-hydroxyacyl-CoA dehydrogenase / enoyl-CoA hydratase / 3-hydroxybutyryl-CoA epimerase: PCNPT3_06870.
- L-Lysine <=> D-Lysine (R00460, EC 5.1.1.10). Catalysed by amino-acid racemase: PCNPT3_04695.
- [Dihydrolipoyllysine-residue succinyltransferase] S-glutaryldihydrolipoyllysine => Glutaryl-CoA. Glutaryl-CoA + Enzyme N6-(dihydrolipoyl)lysine <=> CoA + [Dihydrolipoyllysine-residue succinyltransferase] S-glutaryldihydrolipoyllysine (R02571, EC 2.3.1.61). Catalysed by 2-oxoglutarate dehydrogenase E2 component (dihydrolipoamide succinyltransferase): PCNPT3_05045.
- Enzyme N6-(dihydrolipoyl)lysine => Enzyme N6-(lipoyl)lysine. Enzyme N6-(dihydrolipoyl)lysine + NAD+ <=> Enzyme N6-(lipoyl)lysine + NADH + H+ (R07618, EC 1.8.1.4). Catalysed by dihydrolipoyl dehydrogenase: PCNPT3_03215, PCNPT3_01445.

This pathway is Lysine degradation - Psychromonas sp. CNPT3.
KEGG pathway psy00310
Class: Metabolism > Amino acid metabolism
